Set: KEGG_DNA_REPLICATION_LICENSING_FACTOR_MCM7
Species: Populus trichocarpa
Database: PlantGSEA
Description: DNA replication licensing factor MCM7

Genes (1):
Potri.014G121000
